A KEGG organism pathway
Organism: Myxine glutinosa (Atlantic hagfish)
Genes are placed on KEGG's reference pathway by orthology. The organism may not use every step.
Only part of this genome's gene assignments is listed here.

Reactions
* 4-Maleylacetoacetate <=> 4-Fumarylacetoacetate (R03181, EC 5.2.1.2). Catalysed by maleylacetoacetate isomerase: GSTZ1 (137426702).

The pathway described above: Tyrosine metabolism - Myxine glutinosa (Atlantic hagfish)
KEGG pathway mglt00350
Class: Metabolism > Amino acid metabolism
